L-serine biosynthesis in endosymbiont of Ridgeia piscesae

Class: Amino-acid biosynthesis. Proteins placed by automatic annotation (unreviewed entries).

Sub-pathway: L-serine from 3-phospho-D-glycerate
Step 2 of 3: phosphoserine transaminase (EC 2.6.1.52). Genes: serC (Ga0074115_12816, A0A0T5YZ98)
  O-phospho-L-serine + 2-oxoglutarate = 3-phosphooxypyruvate + L-glutamate [RHEA:14329]
  4-(phosphooxy)-L-threonine + 2-oxoglutarate = (R)-3-hydroxy-2-oxo-4-phosphooxybutanoate + L-glutamate [RHEA:16573]
